EMBL GEMs Actinokineospora bangkokensis 44EHW: Histidine metabolism
Organism: Actinokineospora bangkokensis 44EHW
16 reactions and 19 genes.
The model file names no subsystems; reactions are grouped by the subsystem or pathway that their identifiers have in BiGG, VMH, KEGG or MetaCyc, so a group may be only a fragment of its pathway.

1. Allantoate amidinohydrolase  reversible (ALLTAHr), EC 3.5.3.4
   Allantoate + H2O ⇌ (-)-Ureidoglycolate + Urea  (cytosol)
   Genes: WP_075976619.1

2. Phosphoribosylpyrophosphate synthetase (PRPPS), EC 2.7.6.1
   ATP + Alpha-D-Ribose 5-phosphate ⇌ AMP + H+ + 5-Phospho-alpha-D-ribose 1-diphosphate  (cytosol)
   Genes: WP_075978192.1

3. ATP phosphoribosyltransferase (ATPPRT), EC 2.4.2.17
   ATP + 5-Phospho-alpha-D-ribose 1-diphosphate → Diphosphate + 1-(5-Phosphoribosyl)-ATP  (cytosol)
   Genes: WP_075975808.1 or WP_075976128.1

4. Phosphoribosyl-ATP pyrophosphatase (PRATPP), EC 3.6.1.31
   H2O + 1-(5-Phosphoribosyl)-ATP → H+ + Diphosphate + 1-(5-Phosphoribosyl)-AMP  (cytosol)
   Genes: WP_075974309.1

5. Phosphoribosyl-AMP cyclohydrolase (PRAMPC), EC 3.5.4.19
   H2O + 1-(5-Phosphoribosyl)-AMP → 1-(5-Phosphoribosyl)-5-[(5-phosphoribosylamino)methylideneamino]imidazole-4-carboxamide  (cytosol)
   Genes: WP_075973628.1

6. 1-(5-phosphoribosyl)-5-[(5-phosphoribosylamino)methylideneamino)imidazole-4-carboxamide isomerase (PRMICI), EC 5.3.1.16
   1-(5-Phosphoribosyl)-5-[(5-phosphoribosylamino)methylideneamino]imidazole-4-carboxamide ⇌ 5-[(5-phospho-1-deoxyribulos-1-ylamino)methylideneamino]-1-(5-phosphoribosyl)imidazole-4-carboxamide  (cytosol)
   Genes: WP_075973621.1

7. Imidazole-glycerol-3-phosphate synthase (IG3PS), EC 4.1.3.-
   L-Glutamine + 5-[(5-phospho-1-deoxyribulos-1-ylamino)methylideneamino]-1-(5-phosphoribosyl)imidazole-4-carboxamide → 5-Amino-1-(5-Phospho-D-ribosyl)imidazole-4-carboxamide + D-erythro-1-(Imidazol-4-yl)glycerol 3-phosphate + L-Glutamate + H+  (cytosol)
   Genes: WP_075973626.1

8. Imidazoleglycerol-phosphate dehydratase (IGPDH), EC 4.2.1.19
   D-erythro-1-(Imidazol-4-yl)glycerol 3-phosphate → H2O + 3-(Imidazol-4-yl)-2-oxopropyl phosphate  (cytosol)
   Genes: WP_075973615.1

9. Histidinol-phosphate transaminase (HSTPT), EC 2.6.1.9
   L-Glutamate + 3-(Imidazol-4-yl)-2-oxopropyl phosphate → 2-Oxoglutarate + L-Histidinol phosphate  (cytosol)
   Genes: WP_075973614.1 or WP_075976817.1 or WP_075978388.1

10. Histidinol-phosphatase (HISTP), EC 3.1.3.15
   H2O + L-Histidinol phosphate → L-Histidinol + Phosphate  (cytosol)
   Genes: WP_075977135.1

11. Histidinol dehydrogenase (HISTD), EC 1.1.1.23
   H2O + L-Histidinol + 2 NAD+ → 3 H+ + L-Histidine + 2 NADH  (cytosol)
   Genes: WP_075973613.1

12. Histidase r (HISDr), EC 4.3.1.3
   L-Histidine → Ammonium + Urocanate  (cytosol)
   Genes: WP_075975826.1 or WP_075977757.1

13. Urocanase (URCN), EC 4.2.1.49
   H2O + Urocanate → 4-Imidazolone-5-propanoate  (cytosol)
   Genes: WP_075977054.1

14. Imidazolonepropionase (IZPN), EC 3.5.2.7
   H2O + 4-Imidazolone-5-propanoate → H+ + N-Formimidoyl-L-glutamate  (cytosol)
   Genes: WP_075977051.1

15. FORGLUIH, EC 3.5.3.13
   2 H+ + H2O + N-Formimidoyl-L-glutamate → Ammonia + N-Formyl-L-glutamate  (cytosol)
   Genes: WP_075977052.1

16. N-Formyl-L-glutamate amidohydrolase (NFORGLUAH), EC 3.5.1.68
   H2O + N-Formyl-L-glutamate → Formate + L-Glutamate + 2 H+  (cytosol)